Purine synthesis in Shigella sonnei FDAARGOS 128
Subsystem of AGORA2 Shigella sonnei FDAARGOS 128, a genome-scale metabolic model of Shigella sonnei FDAARGOS 128, version 2.01. It holds 13 reactions and 12 genes.

- N6-(1,2-Dicarboxyethyl)-AMP <-> AMP + Fumarate in the cytosol. adenylsuccinate lyase (EC 4.3.2.2), encoded by Shigella_sonnei_FDAARGOS_128__.RAST.CDS.2621.
- (S)-2-[5-Amino-1-(5-phospho-D-ribosyl)imidazole-4-carboxamido]succinate <-> 5-Amino-1-(5-Phospho-D-ribosyl)imidazole-4-carboxamide + Fumarate in the cytosol. adenylosuccinate lyase (EC 4.3.2.2), encoded by Shigella_sonnei_FDAARGOS_128__.RAST.CDS.2621.
- 10-Formyltetrahydrofolate + 5-Amino-1-(5-Phospho-D-ribosyl)imidazole-4-carboxamide <-> 5-Formamido-1-(5-phospho-D-ribosyl)imidazole-4-carboxamide + 5,6,7,8-Tetrahydrofolate in the cytosol. Phosphoribosylaminoimidazolecarboxamide Formyltransferase (EC 2.1.2.3), encoded by Shigella_sonnei_FDAARGOS_128__.RAST.CDS.4260 and Shigella_sonnei_FDAARGOS_128__.RAST.CDS.4260.
- Water + IMP <-> 5-Formamido-1-(5-phospho-D-ribosyl)imidazole-4-carboxamide in the cytosol. IMP Cyclohydrolase (EC 2.1.2.3, 3.5.4.10), encoded by Shigella_sonnei_FDAARGOS_128__.RAST.CDS.4260 and Shigella_sonnei_FDAARGOS_128__.RAST.CDS.4260.
- L-glutamine + Water + 5-Phospho-alpha-D-ribose 1-diphosphate -> L-glutamate + Diphosphate + 5-Phospho-beta-D-ribosylamine in the cytosol. Glutamine Phosphoribosyldiphosphate Amidotransferase (EC 2.4.2.14), encoded by Shigella_sonnei_FDAARGOS_128__.RAST.CDS.1158.
- ATP + Glycine + 5-Phospho-beta-D-ribosylamine -> ADP + N1-(5-Phospho-D-ribosyl)glycinamide + proton + hydrogenphosphate in the cytosol. phosphoribosylglycinamide synthetase (EC 6.3.4.13), encoded by Shigella_sonnei_FDAARGOS_128__.RAST.CDS.4261.
- 10-Formyltetrahydrofolate + N1-(5-Phospho-D-ribosyl)glycinamide -> N2-Formyl-N1-(5-phospho-D-ribosyl)glycinamide + proton + 5,6,7,8-Tetrahydrofolate in the cytosol. phosphoribosylglycinamide formyltransferase, irreversible (EC 2.1.2.2), encoded by Shigella_sonnei_FDAARGOS_128__.RAST.CDS.918.
- ATP + N2-Formyl-N1-(5-phospho-D-ribosyl)glycinamide + L-glutamine + Water -> ADP + 2-(Formamido)-N1-(5-phospho-D-ribosyl)acetamidine + L-glutamate + proton + hydrogenphosphate in the cytosol. Phosphoribosylformylglycinamidine Synthase (EC 6.3.5.3), encoded by Shigella_sonnei_FDAARGOS_128__.RAST.CDS.856 and unknown gene and Shigella_sonnei_FDAARGOS_128__.RAST.CDS.856.
- ATP + 2-(Formamido)-N1-(5-phospho-D-ribosyl)acetamidine -> ADP + 5-amino-1-(5-phospho-D-ribosyl)imidazole + 2 proton + hydrogenphosphate in the cytosol. phosphoribosylaminoimidazole synthase (EC 6.3.3.1), encoded by Shigella_sonnei_FDAARGOS_128__.RAST.CDS.919.
- 5-amino-1-(5-phospho-D-ribosyl)imidazole + ATP + Bicarbonate -> 5-amino-1-(5-phospho-D-ribosyl)imidazole-4-carboxylate + ADP + proton + hydrogenphosphate in the cytosol. Phosphoribosylaminoimidazole carboxylase (EC 4.1.1.21), encoded by Shigella_sonnei_FDAARGOS_128__.RAST.CDS.3336 and Shigella_sonnei_FDAARGOS_128__.RAST.CDS.3335.
- 5-amino-1-(5-phospho-D-ribosyl)imidazole-4-carboxylate + L-aspartate + ATP -> (S)-2-[5-Amino-1-(5-phospho-D-ribosyl)imidazole-4-carboxamido]succinate + ADP + proton + hydrogenphosphate in the cytosol. phosphoribosylaminoimidazolesuccinocarboxamide synthase (EC 6.3.2.6), encoded by Shigella_sonnei_FDAARGOS_128__.RAST.CDS.946.
- ATP + Formate + N1-(5-Phospho-D-ribosyl)glycinamide -> ADP + N2-Formyl-N1-(5-phospho-D-ribosyl)glycinamide + proton + hydrogenphosphate in the cytosol. GAR transformylase-T (EC 2.1.2.-), encoded by Shigella_sonnei_FDAARGOS_128__.RAST.CDS.2445.
- ATP + Inosine -> ADP + proton + IMP in the cytosol. Insosine Kinase (EC 2.7.1.73), encoded by Shigella_sonnei_FDAARGOS_128__.RAST.CDS.3368.